A KEGG organism pathway
Organism: Micromonas commoda (Eukaryotes > Plants > Green algae > Mamiellophyceae)
The steps and any description are KEGG's general ones. This genome's genes are matched to them by orthology.

## Reactions
- L-Aspartate => 4-Phospho-L-aspartate. ATP + L-Aspartate <=> ADP + 4-Phospho-L-aspartate (R00480, EC 2.7.2.4). Catalysed by aspartate kinase: MICPUN_77518; bifunctional aspartokinase / homoserine dehydrogenase 1: MICPUN_88465.
- Sulfate => Adenylyl sulfate. ATP + Sulfate <=> Diphosphate + Adenylyl sulfate (R00529, EC 2.7.7.4). Catalysed by sulfate adenylyltransferase: MICPUN_97880.
- (2S,4S)-4-Hydroxy-2,3,4,5-tetrahydrodipicolinate => 2,3,4,5-Tetrahydrodipicolinate. 2,3,4,5-Tetrahydrodipicolinate + NAD+ + H2O <=> (2S,4S)-4-Hydroxy-2,3,4,5-tetrahydrodipicolinate + NADH + H+ (R04198, EC 1.17.1.8). Catalysed by 4-hydroxy-tetrahydrodipicolinate reductase: MICPUN_82373.
- (2S,4S)-4-Hydroxy-2,3,4,5-tetrahydrodipicolinate => 2,3,4,5-Tetrahydrodipicolinate. 2,3,4,5-Tetrahydrodipicolinate + NADP+ + H2O <=> (2S,4S)-4-Hydroxy-2,3,4,5-tetrahydrodipicolinate + NADPH + H+ (R04199, EC 1.17.1.8). Catalysed by 4-hydroxy-tetrahydrodipicolinate reductase: MICPUN_82373.

## Other genes on the map
- MICPUN_105259: predicted protein [K00133; EC 1.2.1.11]
- MICPUN_51542: predicted protein [K00133; EC 1.2.1.11]

## Compounds on the reference map, across all species
S-Adenosyl-L-methionine; Pyruvate; L-Aspartate; Sulfate; L-Arginine; L-Serine; L-Tyrosine; L-Threonine; Adenylyl sulfate; L-Aspartate 4-semialdehyde; Isonocardicin A; 3-(4-Hydroxyphenyl)pyruvate; Nocardicin E; Nocardicin A; 4-Phospho-L-aspartate; (S)-4-Hydroxymandelate; 4-Hydroxyphenylglyoxylate; 2,3,4,5-Tetrahydrodipicolinate; N-Acetyl-L-2-amino-6-oxopimelate; L-4-Hydroxyphenylglycine; SQ 26180; Nocardicin C; Isonocardicin C; Nocardicin G; (2S,4S)-4-Hydroxy-2,3,4,5-tetrahydrodipicolinate; C20911; C20912; C20913; C20914; C20915; C20916; Tabtoxin; Tabtoxinine-beta-lactam; Isotabtoxin; Tabtoxinine-delta-lactam; N1-Acetyl-tabtoxinine-beta-lactam; Sulfazecin; MM 42842; 3alpha-Hydroxy-3-aminoacylmonobactamic acid

This pathway is Monobactam biosynthesis - Micromonas commoda.
KEGG pathway mis00261
Class: Metabolism > Biosynthesis of other secondary metabolites

Monobactams are beta-lactam antibiotics containing a monocyclic beta-lactam nucleus, which is structurally different from penicillin and cephalosporin core structures with another fused ring. This diagram shows biosynthesis of nocardicin A, a naturally occurring monobactam, via the pentapeptide formed by condensation of L-4-hydroxyphenylglycine (L-pHPG), L-arginine and L-serine. Other naturally occurring monobactams are also shown but the biosynthetic pathway is not yet fully characterized. Sulfazecin and other 3-aminomonobactamic acid derivatives are derived from serine or threonine, and tabtoxinine-beta-lactam is a phytotoxin. Aztreonam, a synthetic monobactam originally isolated as SQ 26,180 from Chromobacterium violaceum, is the first clinically used monobactam.

## Related pathways
- Alanine, aspartate and glutamate metabolism; Glycine, serine and threonine metabolism; Lysine biosynthesis; Phenylalanine, tyrosine and tryptophan biosynthesis
